Gut microbiome atlas model msp_0599: Folate biosynthesis
Organism: unclassified Prevotella (metagenomic species pangenome msp_0599)
14 reactions.
The model file names no subsystems; reactions are grouped by the subsystem or pathway that their identifiers have in BiGG, VMH, KEGG or MetaCyc, so a group may be only a fragment of its pathway.

1. GTP 7,8-8,9-dihydrolase, EC 3.5.4.16
   H2O + GTP -> Formamidopyrimidine nucleoside triphosphate  (cytosol)

2. Formamidopyrimidine nucleoside triphosphate 7,8-8,9-dihydrolase, EC 3.5.4.16
   H2O + Formamidopyrimidine nucleoside triphosphate <-> Formate + H+ + 2,5-Diaminopyrimidine nucleoside triphosphate  (cytosol)

3. GTP 7,8-8,9-dihydrolase, EC 3.5.4.16, 6.-.-.-
   2,5-Diaminopyrimidine nucleoside triphosphate <-> 2,5-Diamino-6-(5'-triphosphoryl-3',4'-trihydroxy-2'-oxopentyl)- amino-4-oxopyrimidine  (cytosol)

4. 2-Amino-4-hydroxy-6-(erythro-1,2,3-trihydroxypropyl), EC 3.5.4.16
   2,5-Diamino-6-(5'-triphosphoryl-3',4'-trihydroxy-2'-oxopentyl)- amino-4-oxopyrimidine -> H2O + 7,8-Dihydroneopterin 3'-triphosphate  (cytosol)

5. 2-Amino-4-hydroxy-6-(erythro-1,2,3-trihydroxypropyl), EC 4.2.3.12
   7,8-Dihydroneopterin 3'-triphosphate <-> H+ + Triphosphate + 6-Pyruvoyltetrahydropterin  (cytosol)

6. 2-Amino-4-hydroxy-6-(erythro-1,2,3-trihydroxypropyl), EC 3.1.3.1
   3 H2O + 7,8-Dihydroneopterin 3'-triphosphate -> 3 Phosphate + 3 H+ + Dihydroneopterin  (cytosol)

7. 2-Amino-4-hydroxy-6-(D-erythro-1,2,3-trihydroxypropyl)-7,8-, EC 4.1.2.25
   Dihydroneopterin <-> Glycolaldehyde + 6-hydroxymethyl dihydropterin  (cytosol)

8. 2-Amino-4-hydroxy-6-hydroxymethyl-7,8-dihydropteridine:4-, EC 2.5.1.15
   ABEE + 6-hydroxymethyl dihydropterin -> H2O + Dihydropteroate  (cytosol)

9. 7,8-dihydropteroate:L-glutamate ligase (ADP-forming), EC 6.3.2.12, 6.3.2.17
   ATP + L-Glutamate + Dihydropteroate -> ADP + Phosphate + H+ + Dihydrofolate  (cytosol)

10. ATP:2-amino-4-hydroxy-6-hydroxymethyl-7,8-dihydropteridine, EC 2.7.6.3
   ATP + 6-hydroxymethyl dihydropterin -> AMP + 2-Amino-4-hydroxy-6-hydroxymethyl-7-8-dihydropteridinediphosphate  (cytosol)

11. 2-Amino-4-hydroxy-6-hydroxymethyl-7,8-dihydropteridine-, EC 2.5.1.15
   ABEE + 2-Amino-4-hydroxy-6-hydroxymethyl-7-8-dihydropteridinediphosphate -> PPi + Dihydropteroate  (cytosol)

12. Tetrahydrofolate:L-glutamate gamma-ligase (ADP-forming), EC 6.3.2.17
   ATP + L-Glutamate + Tetrahydrofolate -> ADP + Phosphate + H+ + THF-L-glutamate  (cytosol)

13. NADH:6,7-dihydropteridine oxidoreductase, EC 1.5.1.34
   NADH + H+ + Dihydrobiopterin -> NAD + Tetrahydrobiopterin  (cytosol)

14. NADPH:6,7-dihydropteridine oxidoreductase, EC 1.5.1.34
   NADPH + H+ + Dihydrobiopterin -> NADP + Tetrahydrobiopterin  (cytosol)